Alpha-ribazole biosynthesis in Rhodoferax lacus

Class: Nucleoside biosynthesis. Proteins placed by automatic annotation (unreviewed entries).

Sub-pathway: alpha-ribazole from 5,6-dimethylbenzimidazole
Step 1 of 2: nicotinate-nucleotide--dimethylbenzimidazole phosphoribosyltransferase (EC 2.4.2.21). Genes: cobT (DIC66_02170, A0A3E1RJF2)
  5,6-dimethylbenzimidazole + nicotinate beta-D-ribonucleotide = alpha-ribazole 5'-phosphate + nicotinate + H(+) [RHEA:11196]
